Organism: Beta vulgaris
Source: MapMan bin assignment (PLAZA 5.0)

Genes assigned to this bin (1):
- EL10Ac6g13790

MapMan bin: Photosynthesis > photorespiration > aminotransferase activities > glutamate-glyoxylate transaminase
Identifier: 1.3.3.1
Parent bin: Photosynthesis > photorespiration > aminotransferase activities
